Organism: Spirodela polyrhiza
Source: MapMan bin assignment (MapMan store resource 545)

Genes assigned to this bin (2):
- spipo17g0036500
- spipo21g0008500

MapMan bin: RNA processing > mRNA silencing > miRNA pathway > RNA-induced silencing complex (RISC) assembly and export > miRNA recruiting factor (AGO1/AGO10)
Identifier: 16.5.2.2.1
Parent bin: RNA processing > mRNA silencing > miRNA pathway > RNA-induced silencing complex (RISC) assembly and export
